(R,R)-butane-2,3-diol biosynthesis in Paecilomyces variotii

Class: Polyol metabolism. Proteins placed by automatic annotation (unreviewed entries).

Sub-pathway: (R,R)-butane-2,3-diol from pyruvate
Step 2 of 3: acetolactate decarboxylase (EC 4.1.1.5). Genes: C8Q69DRAFT_467318 (A0A443HVG4)
  (2S)-2-acetolactate + H(+) = (R)-acetoin + CO2 [RHEA:21580]
